MapMan bin: Protein modification > lipidation > glycophosphatidylinositol (GPI) anchor addition > GPI pre-assembly > GPI N-acetylglucosamine transferase complex > component PIG-C
Species: Physcomitrium patens
Database: MapMan bin assignment (MapMan store resource 542)
Identifier: 18.3.4.1.1.2
Parent bin: Protein modification > lipidation > glycophosphatidylinositol (GPI) anchor addition > GPI pre-assembly > GPI N-acetylglucosamine transferase complex

Genes assigned to this bin (1):
- pp3c1_31960v3.1
